One subsystem of EMBL GEMs Hyunsoonleella jejuensis DSM 21035, a genome-scale metabolic model of Hyunsoonleella jejuensis DSM 21035: 3 reactions and 3 genes.
The model file names no subsystems; reactions are grouped by the subsystem or pathway that their identifiers have in BiGG, VMH, KEGG or MetaCyc, so a group may be only a fragment of its pathway.

- L-2-Amino-3-oxobutanoate + Coenzyme A -> Acetyl-CoA + Glycine in the cytosol. Glycine C acetyltransferase  irreversible (EC 2.3.1.37), encoded by WP_092578302.1.
- L-Allo-threonine -> Acetaldehyde + Glycine in the cytosol. L-allo-Threonine Aldolase (EC 4.1.2.5), encoded by WP_092573856.1 or WP_092580079.1.
- L-Threonine -> Acetaldehyde + Glycine in the cytosol. Threonine aldolase (EC 4.1.2.5), encoded by WP_092573856.1 or WP_092580079.1.

Genes: WP_092578302.1, WP_092573856.1, WP_092580079.1

Subsystem: Glycine, serine, alanine, and threonine metabolism